MapMan bin: Cell cycle organisation > mitosis and meiosis > chromosome segregation > kinetochore proteins > NDC80 outer kinetochore complex > component NUF2
Species: Sorghum bicolor
Database: MapMan bin assignment (PLAZA 5.0)
Identifier: 13.3.2.3.2.2
Parent bin: Cell cycle organisation > mitosis and meiosis > chromosome segregation > kinetochore proteins > NDC80 outer kinetochore complex

Genes assigned to this bin (3):
- Sobic.001G016201
- LOC8080163 (kinetochore protein nuf2)
- LOC8080153 (kinetochore protein nuf2)
